Organism: Rhododendron williamsianum. Proteins placed by automatic annotation (unreviewed entries).

Sub-pathway: trans-cinnamate from L-phenylalanine
Step 1 of 1: phenylalanine ammonia-lyase (EC 4.3.1.24); phenylalanine/tyrosine ammonia-lyase (EC 4.3.1.25). Genes: C3L33_12401 (A0A6A4L5N3), C3L33_06849 (A0A6A4LKH3)
  L-phenylalanine = (E)-cinnamate + NH4(+) [RHEA:21384]

Pathway: trans-cinnamate biosynthesis (phenylpropanoid metabolism) in Rhododendron williamsianum.
